Organism: Kocuria turfanensis. Proteins placed by automatic annotation (unreviewed entries).

Sub-pathway: dUMP from dCTP
Step 1 of 1: dCTP deaminase (dUMP-forming) (EC 3.5.4.30). Genes: dcd (KTU01_12340, A0A512IBP2)
  dCTP + 2 H2O = dUMP + NH4(+) + diphosphate [RHEA:19205]

Sub-pathway: dUMP from dCTP (dUTP route)
Step 2 of 2: dUTP diphosphatase (EC 3.6.1.23). Genes: dut (KTU01_24880, A0A512IF91)
  dUTP + H2O = dUMP + diphosphate + H(+) [RHEA:10248]

Pathway: dUMP biosynthesis (pyrimidine metabolism) in Kocuria turfanensis.
